A KEGG organism pathway
Organism: Mycobacterium liflandii (Prokaryotes > Bacteria > Actinomycetota > Mycobacterium)
The steps and any description are KEGG's general ones. This genome's genes are matched to them by orthology.

## Genes
  plcB (MULP_03825): membrane-associated phospholipase C 2 PlcB [K01114; EC 3.1.4.3]
  plcB_5 (MULP_03907): membrane-associated phospholipase C 2 PlcB_5 [K01114; EC 3.1.4.3]
  plcB_1 (MULP_04061): membrane-associated phospholipase C 2 PlcB_1 [K01114; EC 3.1.4.3]
  plcB_6 (MULP_04944): membrane-associated phospholipase C 2 PlcB_6 [K01114; EC 3.1.4.3]
  gadB (MULP_01250): glutamate decarboxylase, GadB [K01580; EC 4.1.1.15]
  trpE (MULP_03207): anthranilate synthase component I TrpE [K01657; EC 4.1.3.27]
  MULP_01750: fatty-acid-CoA ligase [K01897; EC 6.2.1.3]
  fadD11_1 (MULP_03082): long-chain-fatty-acid-CoA ligase, FadD11_1 [K01897; EC 6.2.1.3]
  fadD15 (MULP_03460): long-chain-fatty-acid-CoA ligase FadD15 [K01897; EC 6.2.1.3]
  MULP_04189: long-chain fatty-acid CoA ligase [K01897; EC 6.2.1.3]
  MULP_05023: acyl-CoA synthetase [K01897; EC 6.2.1.3]
  fadD15_1 (MULP_05592): long-chain-fatty-acid-CoA ligase FadD15_1 [K01897; EC 6.2.1.3]
  secA1 (MULP_01470): preprotein translocase SecA1 1 subunit [K03070; EC 7.4.2.8]
  secA2 (MULP_02446): preprotein translocase ATPase SecA2 [K03070; EC 7.4.2.8]
  secE (MULP_01090): preprotein translocase subunit SecE [K03073]
  secG (MULP_02689): preprotein translocase subunit SecG [K03075]
  secY (MULP_01202): preprotein translocase subunit SecY [K03076]
  ffh (MULP_01949): signal recognition particle protein Ffh [K03106; EC 3.6.5.4]
  ftsY (MULP_01943): fused signal recognition particle receptor [K03110]
  yajC (MULP_03031): preprotein translocase subunit YajC [K03210]
  yidC (MULP_05769): YidC/Oxa1 family membrane protein insertase [K03217]
  dppD (MULP_05427): dipeptide-transport ATP-binding protein ABC transporter DppD [K10823, K15583]
  ribG (MULP_02947): bifunctional riboflavin biosynthesis protein RibG [K11752; EC 3.5.4.26, 1.1.1.193]
  dppA (MULP_05430): periplasmic dipeptide-binding lipoprotein DppA [K15580]
  dppB (MULP_05429): dipeptide-transport integral membrane protein ABC transporter DppB [K15581]
  dppC (MULP_05428): dipeptide-transport integral membrane protein ABC transporter DppC [K15582]
  MULP_03780: methylase [K20331; EC 2.1.1.349]

Name of this pathway: Quorum sensing - Mycobacterium liflandii
KEGG pathway mli02024
Class: Cellular Processes > Cellular community - prokaryotes
